A KEGG organism pathway
Organism: Phocoena phocoena (harbor porpoise) (Eukaryotes > Animals > Mammals > Artiodactyla)
The steps and any description are KEGG's general ones. This genome's genes are matched to them by orthology.
Only part of this genome's gene assignments is listed here.

Interactions and regulation (reference wiring, genes placed by orthology):
* Key: -> activation, -| inhibition, => induced expression, =| repressed expression, --- binding, -+- dissociation, ..> indirect effect, -/- lost interaction, ... state change.
* RPTOR --- MTOR
* MTOR --- MLST8
* the complex of RPTOR + MTOR + MLST8 -| the complex of ULK2 + ATG13 + ATG101 (phosphorylation)
* the complex of RPTOR + MTOR + MLST8 -> IGBP1
* IGBP1 -> PPP2CA/PPP2CB
* PPP2CA/PPP2CB -| the complex of ULK2 + ATG13 + ATG101 (dephosphorylation)
* ULK2 -> ATG13
* ATG13 --- ATG101
* PIK3C3 -> 1-Phosphatidyl-D-myo-inositol (phosphorylation)
* ATG10 -> ATG12
* ATG5 --- ATG12
* ATG16L1 --- the complex of ATG12 + ATG5
* the complex of ATG16L1 + ATG12 + ATG5 -> GABARAPL1/GABARAP/GABARAPL2 (indirect effect)
* the complex of ATG16L1 + ATG12 + ATG5 -> ATG3
* ATG3 -> GABARAPL1/GABARAP/GABARAPL2
* ATG4D group (ATG4D, ATG4C, ATG4B, ATG4A) -> GABARAPL1/GABARAP/GABARAPL2
* ATG4D group -| the complex of GABARAPL1/GABARAP/GABARAPL2 + Phosphatidylethanolamine
* ATG7 -> ATG12; GABARAPL1/GABARAP/GABARAPL2

Genes:
* PIK3C3 (136132476): phosphatidylinositol 3-kinase [K00914; EC 2.7.1.137]
* PPP2CA (136120683): serine/threonine-protein phosphatase 2A catalytic subunit [K04382; EC 3.1.3.16]
* PPP2CB (136141675): serine/threonine-protein phosphatase 2A catalytic subunit [K04382; EC 3.1.3.16]
* MTOR (136123072): serine/threonine-protein kinase mTOR [K07203; EC 2.7.11.1]
* RPTOR (136139244): regulatory associated protein of mTOR [K07204]
* MLST8 (136134614): target of rapamycin complex subunit LST8 [K08266]
* ULK2 (136138131): serine/threonine-protein kinase ULK2 [K08269; EC 2.7.11.1]
* ATG13 (136127140): autophagy-related protein 13 [K08331]
* PIK3R4 (136122312): phosphoinositide-3-kinase, regulatory subunit 4 [K08333; EC 2.7.11.1]
* BECN2 (136135464): beclin [K08334]
* BECN1 (136138493): beclin [K08334]
* ATG12 (136119871): ubiquitin-like protein ATG12 [K08336]
* ATG7 (136128720): ubiquitin-like modifier-activating enzyme ATG7 [K08337]
* ATG5 (136131956): autophagy-related protein 5 [K08339]
* GABARAPL1 (136130867): GABA(A) receptor-associated protein [K08341]
* GABARAP (136138104): GABA(A) receptor-associated protein [K08341]
* GABARAPL2 (136140647): GABA(A) receptor-associated protein [K08341]
* ATG4D (136120496): cysteine protease ATG4 [K08342; EC 3.4.22.-]
* ATG4C (136125087): cysteine protease ATG4 [K08342; EC 3.4.22.-]
* ATG4B (136125343): cysteine protease ATG4 [K08342; EC 3.4.22.-]
* ATG4A (136142331): cysteine protease ATG4 [K08342; EC 3.4.22.-]
* ATG3 (136122310): ubiquitin-like-conjugating enzyme ATG3 [K08343]
* IGBP1 (136142584): immunoglobulin-binding protein 1 [K17606]
* ATG10 (136121264): ubiquitin-like-conjugating enzyme ATG10 [K17888]
* ATG16L1 (136125823): autophagy-related protein 16-1 [K17890]
* ATG2B (136119045): autophagy-related protein 2 [K17906]
* ATG2A (136126319): autophagy-related protein 2 [K17906]
* ATG9A (136125519): autophagy-related protein 9 [K17907]
* ATG9B (136127995): autophagy-related protein 9 [K17907]
* WIPI2 (136135714): autophagy-related protein 18 [K17908]
* WIPI1 (136138364): autophagy-related protein 18 [K17908]
* ATG101 (136131514): autophagy-related protein 101 [K19730]

This pathway is Autophagy - other - Phocoena phocoena (harbor porpoise).
KEGG pathway pphc04136
Class: Cellular Processes > Transport and catabolism
